Organism: [Ruminococcus] lactaris ATCC 29176. Proteins placed by automatic annotation (unreviewed entries).

Member: thymidylate synthase (EC 2.1.1.45). Genes: thyA (RUMLAC_02412, B5CSF2)
  dUMP + (6R)-5,10-methylene-5,6,7,8-tetrahydrofolate = 7,8-dihydrofolate + dTMP [RHEA:12104]

Pathway: dTTP biosynthesis (pyrimidine metabolism) in [Ruminococcus] lactaris ATCC 29176.
